Protein biosynthesis > translation initiation > mRNA loading > eIF4F mRNA unwinding complex > component eIF4G
Lupinus albus, MapMan bin assignment (PLAZA 5.0)

Identifier: 17.4.2.3.2
Parent bin: Protein biosynthesis > translation initiation > mRNA loading > eIF4F mRNA unwinding complex

Genes assigned to this bin (4):
Lalb_Chr07g0195211, Lalb_Chr12g0210391, Lalb_Chr13g0290711, Lalb_Chr13g0290721
